AGORA2 Weissella confusa LBAE C39 2: Starch and sucrose metabolism
Organism: Weissella confusa LBAE C39 2
9 reactions and 5 genes.

- cellobiose + Water → 2 D-glucose in the cytosol. 1,4-beta-D-Glucan glucohydrolase (EC 3.2.1.21), encoded by g.24438.CDS.1544.
- Water + alpha-Methyl-D-glucoside ⇌ D-glucose + methanol in the cytosol. beta-glucosidase (methyl-alpha-D-glucoside) (EC 3.2.1.21), encoded by g.24438.CDS.1544.
- Water + beta-Methylglucoside ⇌ D-glucose + methanol in the cytosol. beta-glucosidase (EC 3.2.1.21), encoded by g.24438.CDS.1544.
- Maltose + hydrogenphosphate ⇌ beta D-Glucose 1-phosphate + D-glucose in the cytosol. Maltose phosphorylase (EC 2.4.1.8), encoded by g.24438.CDS.858 and g.24438.CDS.858.
- hydrogenphosphate + Trehalose ⇌ beta D-Glucose 1-phosphate + D-glucose in the cytosol. alpha,alpha-Trehalose:orthophosphate beta-D-glucosyltransferase (EC 2.4.1.64), encoded by g.24438.CDS.858 and g.24438.CDS.858.
- Water + Sucrose 6-phosphate → D-Fructose + D-Glucose 6-phosphate in the cytosol. beta-fructofuranosidase (EC 3.2.1.26), encoded by g.24438.CDS.1314.
- ADP alpha-D-glucoside(2-) → ADP + Glycogen + proton in the cytosol. glycogen synthase (ADPGlc) (EC 2.4.1.21), encoded by g.24438.CDS.1891.
- Glycogen + hydrogenphosphate → D-Glucose 1-phosphate in the cytosol. glycogen phosphorylase, encoded by g.24438.CDS.1755.
- Water + Maltose 6-phosphate → D-Glucose 6-phosphate + D-glucose in the cytosol. maltose-6-phosphate hydrolase (EC 3.2.1.122), no gene assigned.

Genes: g.24438.CDS.1544, g.24438.CDS.1314, g.24438.CDS.1755, g.24438.CDS.1891, g.24438.CDS.858